One subsystem of AGORA2 Staphylococcus haemolyticus R1P1, a genome-scale metabolic model of Staphylococcus haemolyticus R1P1, version 2.01: 484 reactions and 147 genes (part 2 of 3).

162. beta-glucuronidase reaction product export cerivastatin-M1
   cerivastatin-M1 [cytosol] -> cerivastatin-M1 [extracellular space]

163. beta-glucuronidase reaction product export cerivastatin-M23
   cerivastatin-M23 [cytosol] -> cerivastatin-M23 [extracellular space]

164. cytosine transport in via proton symport
   cytosine [extracellular space] + H+ [extracellular space] -> cytosine [cytosol] + H+ [cytosol]
   Genes: O5S_RS0104740

165. Crotono-betaine ABC transport
   ATP [cytosol] + crotonobetaine [extracellular space] + H2O [cytosol] -> ADP [cytosol] + crotonobetaine [cytosol] + H+ [cytosol] + phosphate [cytosol]
   Genes: (O5S_RS0105300 or O5S_RS0105050) and (O5S_RS0105045 or O5S_RS0105040) and (O5S_RS0105045 or O5S_RS0105040)

166. Glucuronate transport in via proton symport cerivastatin-M1-glucuronide
   cerivastatin-M1-glucuronide [extracellular space] + H+ [extracellular space] -> cerivastatin-M1-glucuronide [cytosol] + H+ [cytosol]

167. Glucuronate transport in via proton symport cerivastatin-M23-glucuronide
   cerivastatin-M23-glucuronide [extracellular space] + H+ [extracellular space] -> cerivastatin-M23-glucuronide [cytosol] + H+ [cytosol]

168. Cytidine Transport in via Proton Symport, Reversible
   Cytidine [extracellular space] + H+ [extracellular space] <-> Cytidine [cytosol] + H+ [cytosol]
   Genes: O5S_RS0110525

169. Glucuronate transport in via proton symport Deaminated Amiodarone Glucuronide (M14)
   Deaminated Amiodarone Glucuronide (M14) [extracellular space] + H+ [extracellular space] -> Deaminated Amiodarone Glucuronide (M14) [cytosol] + H+ [cytosol]

170. beta-glucuronidase reaction product export Deaminated Amiodarone (M5)
   Deaminated Amiodarone (M5) [cytosol] -> Deaminated Amiodarone (M5) [extracellular space]

171. deoxyadenosine transport in via proton symport reversible
   2-deoxyadenosine [extracellular space] + H+ [extracellular space] <-> 2-deoxyadenosine [cytosol] + H+ [cytosol]
   Genes: unknown gene and O5S_RS0110525

172. D-Alanine Transport via Proton Symport
   D-alanine [extracellular space] + H+ [extracellular space] <-> D-alanine [cytosol] + H+ [cytosol]
   Genes: (O5S_RS0102825 or O5S_RS0103595 or O5S_RS0100245) or O5S_RS0106610 or (unknown gene and (O5S_RS0102825 or O5S_RS0103595 or O5S_RS0100245))

173. Glucuronate transport in via proton symport Diclofenac Acyl Glucuronide
   Diclofenac Acyl Glucuronide [extracellular space] + H+ [extracellular space] -> Diclofenac Acyl Glucuronide [cytosol] + H+ [cytosol]

174. beta-glucuronidase reaction product export Diclofenac
   Diclofenac [cytosol] -> Diclofenac [extracellular space]

175. deoxycytidine transport in via proton symport reversible
   Deoxycytidine [extracellular space] + H+ [extracellular space] <-> Deoxycytidine [cytosol] + H+ [cytosol]
   Genes: O5S_RS0110525

176. Glucuronate transport in via proton symport Di-N-Desethylamiodarone Glucuronide Conjugate (DDEA_Glc)
   Di-N-Desethylamiodarone Glucuronide Conjugate (DDEA_Glc) [extracellular space] + H+ [extracellular space] -> Di-N-Desethylamiodarone Glucuronide Conjugate (DDEA_Glc) [cytosol] + H+ [cytosol]

177. beta-glucuronidase reaction product export Di-N-Desethylamiodarone (DDEA)
   Di-N-Desethylamiodarone (DDEA) [cytosol] -> Di-N-Desethylamiodarone (DDEA) [extracellular space]

178. Glucuronate transport in via proton symport Desmethylastemozole Glucuronide
   Desmethylastemozole Glucuronide [extracellular space] + H+ [extracellular space] -> Desmethylastemozole Glucuronide [cytosol] + H+ [cytosol]

179. beta-glucuronidase reaction product export Desmethylastemizole
   Desmethylastemizole [cytosol] -> Desmethylastemizole [extracellular space]

180. Dextrin uptake via ABC transporter
   ATP [cytosol] + Dextrin [extracellular space] + H2O [cytosol] -> ADP [cytosol] + Dextrin [cytosol] + H+ [cytosol] + phosphate [cytosol]

181. Gemcitabine (2,2-difluorodeoxycytidine) Purine nucleoside ABC transporter
   ATP [cytosol] + Gemcitabine [extracellular space] + H2O [cytosol] -> ADP [cytosol] + Gemcitabine [cytosol] + H+ [cytosol] + phosphate [cytosol]

182. 2,2-Difluorodeoxyuridine export
   2,2-Difluorodeoxyuridine [cytosol] -> 2,2-Difluorodeoxyuridine [extracellular space]

183. deoxyguanosine transport in via proton symport
   Deoxyguanosine [extracellular space] + H+ [extracellular space] -> Deoxyguanosine [cytosol] + H+ [cytosol]
   Genes: O5S_RS0110525

184. Glucuronate transport in via proton symport Digoxin 16-Glucuronide
   Digoxin 16-Glucuronide [extracellular space] + H+ [extracellular space] -> Digoxin 16-Glucuronide [cytosol] + H+ [cytosol]

185. beta-glucuronidase reaction product export Digoxin
   Digoxin [cytosol] -> Digoxin [extracellular space]

186. deoxyinosine transport in via proton symport
   Deoxyinosine [extracellular space] + H+ [extracellular space] -> Deoxyinosine [cytosol] + H+ [cytosol]
   Genes: O5S_RS0110525

187. Glucuronate transport in via proton symport Deleobuvir Glucuronide
   Deleobuvir Glucuronide [extracellular space] + H+ [extracellular space] -> Deleobuvir Glucuronide [cytosol] + H+ [cytosol]

188. beta-glucuronidase reaction product export Deleobuvir
   Deleobuvir [cytosol] -> Deleobuvir [extracellular space]

189. beta-glucuronidase reaction product export 5-O-Desmethyl Donepezil
   5-O-Desmethyl Donepezil [cytosol] -> 5-O-Desmethyl Donepezil [extracellular space]

190. beta-glucuronidase reaction product export 6-O-Desmethyldonepezil
   6-O-Desmethyldonepezil [cytosol] -> 6-O-Desmethyldonepezil [extracellular space]

191. Glucuronate transport in via proton symport Donepezil Metabolite M11
   Donepezil Metabolite M11 [extracellular space] + H+ [extracellular space] -> Donepezil Metabolite M11 [cytosol] + H+ [cytosol]

192. Glucuronate transport in via proton symport Donepezil Metabolite M12
   Donepezil Metabolite M12 [extracellular space] + H+ [extracellular space] -> Donepezil Metabolite M12 [cytosol] + H+ [cytosol]

193. Glucuronate transport in via proton symport Donepezil Metabolite M13
   Donepezil Metabolite M13 [extracellular space] + H+ [extracellular space] -> Donepezil Metabolite M13 [cytosol] + H+ [cytosol]

194. Glucuronate transport in via proton symport Donepezil Metabolite M14
   Donepezil Metabolite M14 [extracellular space] + H+ [extracellular space] -> Donepezil Metabolite M14 [cytosol] + H+ [cytosol]

195. beta-glucuronidase reaction product export Donepezil Metabolite M9
   Donepezil Metabolite M9 [cytosol] -> Donepezil Metabolite M9 [extracellular space]

196. Glucuronate transport in via proton symport Etravarine Dihydroxylated Glucuronide
   Etravarine Dihydroxylated Glucuronide [extracellular space] + H+ [extracellular space] -> Etravarine Dihydroxylated Glucuronide [cytosol] + H+ [cytosol]

197. beta-glucuronidase reaction product export Etravarine Dihydroxylated (M4  M5  M6)
   Etravarine Dihydroxylated (M4, M5, M6) [cytosol] -> Etravarine Dihydroxylated (M4, M5, M6) [extracellular space]

198. Glucuronate transport in via proton symport Dihydroxyvoriconazole Glucuronide
   Dihydroxyvoriconazole Glucuronide [extracellular space] + H+ [extracellular space] -> Dihydroxyvoriconazole Glucuronide [cytosol] + H+ [cytosol]

199. beta-glucuronidase reaction product export Dihydroxyvoriconazole
   Dihydroxyvoriconazole [cytosol] -> Dihydroxyvoriconazole [extracellular space]

200. Deoxyribose transport via ABC system
   ATP [cytosol] + 2-deoxy-D-ribose [extracellular space] + H2O [cytosol] -> ADP [cytosol] + 2-deoxy-D-ribose [cytosol] + H+ [cytosol] + phosphate [cytosol]
   Genes: O5S_RS0100305 and O5S_RS0100310 and O5S_RS0100320 and O5S_RS0100315

201. d_Serine transport via proton symport
   H+ [extracellular space] + D-serine [extracellular space] <-> H+ [cytosol] + D-serine [cytosol]
   Genes: O5S_RS0100245 or O5S_RS0103595 or O5S_RS0102825

202. deoxyuridine transport in via proton symport
   Deoxyuridine [extracellular space] + H+ [extracellular space] -> Deoxyuridine [cytosol] + H+ [cytosol]
   Genes: O5S_RS0110525

203. Glucuronate transport in via proton symport Dextrorphan O-Glucuronide
   Dextrorphan O-Glucuronide [extracellular space] + H+ [extracellular space] -> Dextrorphan O-Glucuronide [cytosol] + H+ [cytosol]

204. beta-glucuronidase reaction product export Dextrorphan
   Dextrorphan [cytosol] -> Dextrorphan [extracellular space]

205. D-Lactate Transport via Proton Symport
   H+ [extracellular space] + D-lactate [extracellular space] <-> H+ [cytosol] + D-lactate [cytosol]

206. Glucuronate transport in via proton symport Efavirenz Glucuronide
   Efavirenz Glucuronide [extracellular space] + H+ [extracellular space] -> Efavirenz Glucuronide [cytosol] + H+ [cytosol]

207. beta-glucuronidase reaction product export Efavirenz
   Efavirenz [cytosol] -> Efavirenz [extracellular space]

208. Glucuronate transport in via proton symport Eltrombopag Glucuronide (M2)
   Eltrombopag Glucuronide (M2) [extracellular space] + H+ [extracellular space] -> Eltrombopag Glucuronide (M2) [cytosol] + H+ [cytosol]

209. Glucuronate transport in via proton symport Eltrombopag M3 (Glucuronide Conjugate)
   Eltrombopag M3 (Glucuronide Conjugate) [extracellular space] + H+ [extracellular space] -> Eltrombopag M3 (Glucuronide Conjugate) [cytosol] + H+ [cytosol]

210. Glucuronate transport in via proton symport Eltrombopag M4 (Glucuronide Conjugate)
   Eltrombopag M4 (Glucuronide Conjugate) [extracellular space] + H+ [extracellular space] -> Eltrombopag M4 (Glucuronide Conjugate) [cytosol] + H+ [cytosol]

211. beta-glucuronidase reaction product export Eltrombopag
   Eltrombopag [cytosol] -> Eltrombopag [extracellular space]

212. beta-glucuronidase reaction product export estradiol
   Estradiol c [cytosol] -> Estradiol c [extracellular space]

213. beta-glucuronidase reaction product export estriol
   Estriol c [cytosol] -> Estriol c [extracellular space]

214. beta-glucuronidase reaction product export estrone
   Estrone cytosol [cytosol] -> Estrone cytosol [extracellular space]

215. Glucuronate transport in via proton symport Ezetimibe Glucuronide
   Ezetimibe Glucuronide [extracellular space] + H+ [extracellular space] -> Ezetimibe Glucuronide [cytosol] + H+ [cytosol]

216. beta-glucuronidase reaction product export Ezetimibe
   Ezetimibe [cytosol] -> Ezetimibe [extracellular space]

217. iron (II) transport via ABC system
   ATP [cytosol] + Fe2+ [extracellular space] + H2O [cytosol] -> ADP [cytosol] + Fe2+ [cytosol] + H+ [cytosol] + phosphate [cytosol]
   Genes: O5S_RS12365

218. iron (III) transport via ABC system, EC 3.6.3.30
   ATP [cytosol] + Fe3+ [extracellular space] + H2O [cytosol] -> ADP [cytosol] + Fe3+ [cytosol] + H+ [cytosol] + phosphate [cytosol]

219. iron III transport
   Fe3+ [extracellular space] -> Fe3+ [cytosol]
   Genes: O5S_RS0102525 and O5S_RS0102530

220. Ferrichrome transport via ABC module
   ATP [cytosol] + Ferrichrome [extracellular space] + H2O [cytosol] -> ADP [cytosol] + Ferrichrome [cytosol] + H+ [cytosol] + phosphate [cytosol]
   Genes: (O5S_RS0105370 and O5S_RS0105375 and (O5S_RS0105360 or O5S_RS0105365)) or unknown genes and O5S_RS0104445 and unknown gene) or (O5S_RS0110845 and O5S_RS0110840) or O5S_RS0110835

221. iron (III) dicitrate transport via ABC system
   ATP [cytosol] + 2 Citrate [extracellular space] + Fe3+ [extracellular space] + H2O [cytosol] -> ADP [cytosol] + 2 Citrate [cytosol] + Fe3+ [cytosol] + H+ [cytosol] + phosphate [cytosol]
   Genes: O5S_RS0104250

222. formate transport in via proton symport
   Formate [extracellular space] + H+ [extracellular space] <-> Formate [cytosol] + H+ [cytosol]
   Genes: O5S_RS0102695

223. D-fructose transport via PEP:Pyr PTS
   D-Fructose [extracellular space] + Phosphoenolpyruvate [cytosol] -> D-Fructose 1-phosphate [cytosol] + Pyruvate [cytosol]
   Genes: unknown genes and O5S_RS0110430

224. Glucuronate transport in via proton symport fluvstatin-glucuronide
   fluvstatin-glucuronide [extracellular space] + H+ [extracellular space] -> fluvstatin-glucuronide [cytosol] + H+ [cytosol]

225. Glucuronate transport in via proton symport des-isopropyl-dihydro-fluvastatin-tetranor-glucuronide
   des-isopropyl-dihydro-fluvastatin-tetranor-glucuronide [extracellular space] + H+ [extracellular space] -> des-isopropyl-dihydro-fluvastatin-tetranor-glucuronide [cytosol] + H+ [cytosol]

226. beta-glucuronidase reaction product export des-isopropyl-dihydro-fluvastatin-tetranor
   des-isopropyl-dihydro-fluvastatin-tetranor [cytosol] -> des-isopropyl-dihydro-fluvastatin-tetranor [extracellular space]

227. beta-glucuronidase reaction product export fluvastatin
   fluvastatin [cytosol] -> fluvastatin [extracellular space]

228. Galactitol transport via PEP:Pyr PTS
   galactitol [extracellular space] + Phosphoenolpyruvate [cytosol] -> Galactitol 1-phosphate [cytosol] + Pyruvate [cytosol]
   Genes: unknown genes and O5S_RS0110430 and unknown gene

229. D-glucosamine transport via PEP:Pyr PTS
   D-Glucosamine [extracellular space] + Phosphoenolpyruvate [cytosol] -> D-Glucosamine 6-phosphate [cytosol] + Pyruvate [cytosol]
   Genes: unknown gene and O5S_RS0110430

230. gbbtn[c] ABC transport
   ATP [cytosol] + gamma-butyrobetaine [extracellular space] + H2O [cytosol] -> ADP [cytosol] + gamma-butyrobetaine [cytosol] + H+ [cytosol] + phosphate [cytosol]
   Genes: (O5S_RS0105045 or O5S_RS0105040) and (O5S_RS0105040 or O5S_RS0105045) and (O5S_RS0105050 or O5S_RS0105300)

231. Glycoaldehydye reversible transport
   glycolaldehyde [extracellular space] <-> glycolaldehyde [cytosol]

232. Glucuronate transport in via proton symport glucuronide-conjugate of 3-methoxy-acetaminophen
   glucuronide-conjugate of 3-methoxy-acetaminophen [extracellular space] + H+ [extracellular space] -> glucuronide-conjugate of 3-methoxy-acetaminophen [cytosol] + H+ [cytosol]

233. D-gluconate transport via proton symport, reversible
   D-gluconate [extracellular space] + H+ [extracellular space] <-> D-gluconate [cytosol] + H+ [cytosol]
   Genes: O5S_RS0103055

234. glucuronate transport in via proton symport
   D-glucuronate [extracellular space] + H+ [extracellular space] <-> D-glucuronate [cytosol] + H+ [cytosol]

235. D-glucose transport via ABC system, EC 3.6.3.17
   ATP [cytosol] + D-glucose [extracellular space] + H2O [cytosol] -> ADP [cytosol] + D-glucose [cytosol] + H+ [cytosol] + phosphate [cytosol]

236. D-glucose transport via PEP:Pyr PTS
   D-glucose [extracellular space] + Phosphoenolpyruvate [cytosol] -> D-Glucose 6-phosphate [cytosol] + Pyruvate [cytosol]
   Genes: ((O5S_RS0103310 or O5S_RS0101115) and (O5S_RS0101115 or O5S_RS0103310) and (O5S_RS0109940 or O5S_RS0103310)) or (O5S_RS0110430 and (O5S_RS0101115 or O5S_RS0103310) and (O5S_RS0103310 or O5S_RS0101115) and unknown gene and (O5S_RS0103310 or O5S_RS0109940))

237. Glucuronate transport in via proton symport Galantamine Glucuronide
   Galantamine Glucuronide [extracellular space] + H+ [extracellular space] -> Galantamine Glucuronide [cytosol] + H+ [cytosol]

238. beta-glucuronidase reaction product export Galantamine
   Galantamine [cytosol] -> Galantamine [extracellular space]

239. L-glutamate transport via ABC system, EC 3.6.3.21
   ATP [cytosol] + L-glutamate [extracellular space] + H2O [cytosol] -> ADP [cytosol] + L-glutamate [cytosol] + H+ [cytosol] + phosphate [cytosol]
   Genes: O5S_RS0110745

240. L-glutamate transport via proton symport, reversible
   L-glutamate [extracellular space] + H+ [extracellular space] <-> L-glutamate [cytosol] + H+ [cytosol]
   Genes: O5S_RS0102615

241. Glycyl-L-asparagine transport via ABC system
   ATP [cytosol] + Glycyl-L-asparagine [extracellular space] + H2O [cytosol] -> ADP [cytosol] + Glycyl-L-asparagine [cytosol] + H+ [cytosol] + phosphate [cytosol]
   Genes: O5S_RS0108280 or O5S_RS0108270 or O5S_RS0108275 or O5S_RS0108285

242. Glycyl-L-aspartate transport via ABC system
   ATP [cytosol] + Glycyl-L-aspartate [extracellular space] + H2O [cytosol] -> ADP [cytosol] + Glycyl-L-aspartate [cytosol] + H+ [cytosol] + phosphate [cytosol]
   Genes: O5S_RS0108280 or O5S_RS0108270 or O5S_RS0108275 or O5S_RS0108285

243. Glycine betaine transport via ABC system
   ATP [cytosol] + glycine betaine [extracellular space] + H2O [cytosol] -> ADP [cytosol] + glycine betaine [cytosol] + H+ [cytosol] + phosphate [cytosol]
   Genes: ((O5S_RS0105300 or O5S_RS0105050) and (O5S_RS0105040 or O5S_RS0105045) and (O5S_RS0105045 or O5S_RS0105040)) or (O5S_RS0105050 or O5S_RS0105300)

244. Glycine betaine transport via proton symport, reversible
   glycine betaine [extracellular space] + H+ [extracellular space] <-> glycine betaine [cytosol] + H+ [cytosol]
   Genes: O5S_RS0100780 or O5S_RS0106575 or O5S_RS0105035 or O5S_RS0111390

245. Gly-Cys ABC transporter
   ATP [cytosol] + Gly-Cys [extracellular space] + H2O [cytosol] -> ADP [cytosol] + Gly-Cys [cytosol] + H+ [cytosol] + phosphate [cytosol]
   Genes: O5S_RS0108280 or O5S_RS0108270 or O5S_RS0108275 or O5S_RS0108285

246. Glycerol Transport via Channel
   Glycerol [cytosol] <-> Glycerol [extracellular space]
   Genes: O5S_RS0101565

247. Glycyl-L-glutamine transport via ABC system
   ATP [cytosol] + Glycyl-L-glutamine [extracellular space] + H2O [cytosol] -> ADP [cytosol] + Glycyl-L-glutamine [cytosol] + H+ [cytosol] + phosphate [cytosol]
   Genes: O5S_RS0108280 or O5S_RS0108270 or O5S_RS0108275 or O5S_RS0108285

248. Glycyl-L-glutamate transport via ABC system
   ATP [cytosol] + Glycyl-L-glutamate [extracellular space] + H2O [cytosol] -> ADP [cytosol] + Glycyl-L-glutamate [cytosol] + H+ [cytosol] + phosphate [cytosol]
   Genes: O5S_RS0108280 or O5S_RS0108270 or O5S_RS0108275 or O5S_RS0108285

249. Transport of Glycylleucine by the Apical Pept1 Amino Acid Transporters
   Glycylleucine [extracellular space] + H+ [extracellular space] -> Glycylleucine [cytosol] + H+ [cytosol]
   Genes: O5S_RS0108280 or O5S_RS0108270 or O5S_RS0108275 or O5S_RS0108285

250. Glycyl-L-methionine transport via ABC system
   ATP [cytosol] + Glycyl-L-methionine [extracellular space] + H2O [cytosol] -> ADP [cytosol] + Glycyl-L-methionine [cytosol] + H+ [cytosol] + phosphate [cytosol]
   Genes: O5S_RS0108280 or O5S_RS0108270 or O5S_RS0108275 or O5S_RS0108285

251. Glycyl-L-phenylalanine transport via ABC system
   ATP [cytosol] + Glycylphenylalanine [extracellular space] + H2O [cytosol] -> ADP [cytosol] + Glycylphenylalanine [cytosol] + H+ [cytosol] + phosphate [cytosol]
   Genes: O5S_RS0108280 or O5S_RS0108270 or O5S_RS0108275 or O5S_RS0108285

252. Glycyl-L-proline transport via ABC system
   ATP [cytosol] + Glycylproline [extracellular space] + H2O [cytosol] -> ADP [cytosol] + Glycylproline [cytosol] + H+ [cytosol] + phosphate [cytosol]
   Genes: O5S_RS0108280 or O5S_RS0108270 or O5S_RS0108275 or O5S_RS0108285

253. Glycyl-L-tyrosine transport via ABC system
   ATP [cytosol] + Glycyl-L-tyrosine [extracellular space] + H2O [cytosol] -> ADP [cytosol] + Glycyl-L-tyrosine [cytosol] + H+ [cytosol] + phosphate [cytosol]
   Genes: O5S_RS0108280 or O5S_RS0108270 or O5S_RS0108275 or O5S_RS0108285

254. Glycine Reversible Transport via Proton Symport
   Glycine [extracellular space] + H+ [extracellular space] <-> Glycine [cytosol] + H+ [cytosol]
   Genes: 1134914.3.50_7.peg or 1134914.3.563_7.peg or 1134914.3.719_7.peg

255. Glucuronate transport in via proton symport Gemfibrozil 1-O-Beta-Glucuronide
   Gemfibrozil 1-O-Beta-Glucuronide [extracellular space] + H+ [extracellular space] -> Gemfibrozil 1-O-Beta-Glucuronide [cytosol] + H+ [cytosol]

256. Glucuronate transport in via proton symport M3 Glucuronide
   M3 Glucuronide [extracellular space] + H+ [extracellular space] -> M3 Glucuronide [cytosol] + H+ [cytosol]

257. beta-glucuronidase reaction product export Gemfibrozil M3 (Benzoic Acid Metabolite)
   Gemfibrozil M3 (Benzoic Acid Metabolite) [cytosol] -> Gemfibrozil M3 (Benzoic Acid Metabolite) [extracellular space]

258. Glucuronate transport in via proton symport M2 Glucuronide
   M2 Glucuronide [extracellular space] + H+ [extracellular space] -> M2 Glucuronide [cytosol] + H+ [cytosol]

259. beta-glucuronidase reaction product export Gemfibrozil M2 (Benzyl Alcohol Metabolite)
   Gemfibrozil M2 (Benzyl Alcohol Metabolite) [cytosol] -> Gemfibrozil M2 (Benzyl Alcohol Metabolite) [extracellular space]

260. Glucuronate transport in via proton symport M1 Glucuronide
   M1 Glucuronide [extracellular space] + H+ [extracellular space] -> M1 Glucuronide [cytosol] + H+ [cytosol]

261. beta-glucuronidase reaction product export Gemfibrozil M1 (4-Ring Hydroxylated Metabolite)
   Gemfibrozil M1 (4-Ring Hydroxylated Metabolite) [cytosol] -> Gemfibrozil M1 (4-Ring Hydroxylated Metabolite) [extracellular space]

262. beta-glucuronidase reaction product export Gemfibrozil
   Gemfibrozil [cytosol] -> Gemfibrozil [extracellular space]

263. Glucuronate transport in via proton symport glucuronide-thiomethyl-acetaminophen conjugate
   glucuronide-thiomethyl-acetaminophen conjugate [extracellular space] + H+ [extracellular space] -> glucuronide-thiomethyl-acetaminophen conjugate [cytosol] + H+ [cytosol]

264. H2O Transport via Diffusion
   H2O [extracellular space] <-> H2O [cytosol]

265. Heme transport via ABC system, EC 3.6.3.41
   ATP [cytosol] + H2O [cytosol] + Protoheme [extracellular space] -> ADP [cytosol] + H+ [cytosol] + Protoheme [cytosol] + phosphate [cytosol]
   Genes: O5S_RS0110840 and O5S_RS0110835 and O5S_RS0110845

266. Mercury (Hg+2) ABC transporter
   ATP [cytosol] + H2O [cytosol] + Hg2+ [cytosol] -> ADP [cytosol] + H+ [cytosol] + Hg2+ [extracellular space] + phosphate [cytosol]
   Genes: O5S_RS0109575 or O5S_RS0109735

267. Transport of L-Histidine by Y+ Transporter
   L-histidine [cytosol] <-> L-histidine [extracellular space]
   Genes: 1134914.3.1479_16.peg

268. Glucuronate transport in via proton symport Hesperetin 3 7-Diglucuronide
   H+ [extracellular space] + Hesperetin 3,7-Diglucuronide [extracellular space] -> H+ [cytosol] + Hesperetin 3,7-Diglucuronide [cytosol]

269. Glucuronate transport in via proton symport Hesperetin 3-O-Glucuronide 7-Sulfate
   H+ [extracellular space] + Hesperetin 3-O-Glucuronide 7-Sulfate [extracellular space] -> H+ [cytosol] + Hesperetin 3-O-Glucuronide 7-Sulfate [cytosol]

270. beta-glucuronidase reaction product export Hesperetin 3-O-Sulfate
   Hesperetin 3-O-Sulfate [cytosol] -> Hesperetin 3-O-Sulfate [extracellular space]

271. Glucuronate transport in via proton symport Hesperetin 7-O-Glucuronide 3-Sulfate
   H+ [extracellular space] + Hesperetin 7-O-Glucuronide 3-Sulfate [extracellular space] -> H+ [cytosol] + Hesperetin 7-O-Glucuronide 3-Sulfate [cytosol]

272. beta-glucuronidase reaction product export Hesperetin 7-O-Sulfate
   Hesperetin 7-O-Sulfate [cytosol] -> Hesperetin 7-O-Sulfate [extracellular space]

273. beta-glucuronidase reaction product export Hesperetin
   Hesperetin [cytosol] -> Hesperetin [extracellular space]

274. Glucuronate transport in via proton symport ibuprofen acyl glucuronide
   H+ [extracellular space] + ibuprofen acyl glucuronide [extracellular space] -> H+ [cytosol] + ibuprofen acyl glucuronide [cytosol]

275. beta-glucuronidase reaction product export ibuprofen-S
   ibuprofen-S [cytosol] -> ibuprofen-S [extracellular space]

276. L-isoleucine reversible transport via proton symport
   H+ [extracellular space] + L-isoleucine [extracellular space] <-> H+ [cytosol] + L-isoleucine [cytosol]
   Genes: O5S_RS0104470 or O5S_RS0109860 or O5S_RS0100150

277. Transport of L-Isoleucine  via Sodium Symport
   L-isoleucine [extracellular space] + Sodium [extracellular space] -> L-isoleucine [cytosol] + Sodium [cytosol]
   Genes: 1134914.3.1949_27.peg or 1134914.3.28_27.peg

278. Glucuronate transport in via proton symport Indomethacin Glucuronide
   H+ [extracellular space] + Indomethacin Glucuronide [extracellular space] -> H+ [cytosol] + Indomethacin Glucuronide [cytosol]

279. beta-glucuronidase reaction product export Indomethacin
   Indomethacin [cytosol] -> Indomethacin [extracellular space]

280. Indole-3-pyruvate decarboxylase, EC 4.1.1.43, 4.1.1.74
   H+ + Indolepyruvate <-> CO2 + indol-3-ylacetaldehyde  (cytosol)
   Genes: O5S_RS0101210

281. Inosine Transport in via Proton Symport, Reversible
   H+ [extracellular space] + Inosine [extracellular space] <-> H+ [cytosol] + Inosine [cytosol]
   Genes: O5S_RS0110525

282. Glucuronate transport in via proton symport Indanyl Glucuronide M1
   H+ [extracellular space] + Indanyl Glucuronide M1 [extracellular space] -> H+ [cytosol] + Indanyl Glucuronide M1 [cytosol]

283. beta-glucuronidase reaction product export Indinavir
   Indinavir [cytosol] -> Indinavir [extracellular space]

284. Glucuronate transport in via proton symport Isosorbide 5-Mononitrate 2-Beta-D-Glucuronide
   H+ [extracellular space] + Isosorbide 5-Mononitrate 2-Beta-D-Glucuronide [extracellular space] -> H+ [cytosol] + Isosorbide 5-Mononitrate 2-Beta-D-Glucuronide [cytosol]

285. beta-glucuronidase reaction product export Isosorbide 5-Mononitrate
   Isosorbide 5-Mononitrate [cytosol] -> Isosorbide 5-Mononitrate [extracellular space]

286. Glucuronate transport in via proton symport Ketoprofen Glucuronide
   H+ [extracellular space] + Ketoprofen Glucuronide [extracellular space] -> H+ [cytosol] + Ketoprofen Glucuronide [cytosol]

287. beta-glucuronidase reaction product export Ketoprofen (2-(3-Benzoylphenyl)Propionic Acid)
   Ketoprofen (2-(3-Benzoylphenyl)Propionic Acid) [cytosol] -> Ketoprofen (2-(3-Benzoylphenyl)Propionic Acid) [extracellular space]

288. Lactose transport via PEP:Pyr PTS, EC 2.8.3.1
   Lactose [extracellular space] + Phosphoenolpyruvate [cytosol] -> Lactose 6-phosphate [cytosol] + Pyruvate [cytosol]
   Genes: O5S_RS0111365 or O5S_RS0111360 or O5S_RS0111365

289. L-leucine reversible transport via proton symport
   H+ [extracellular space] + L-leucine [extracellular space] <-> H+ [cytosol] + L-leucine [cytosol]
   Genes: O5S_RS0109860 or O5S_RS0100150 or O5S_RS0104470

290. Transport of L-Leucine via Sodium Symport
   L-leucine [extracellular space] + Sodium [extracellular space] -> L-leucine [cytosol] + Sodium [cytosol]
   Genes: 1134914.3.1949_27.peg or 1134914.3.28_27.peg

291. beta-glucuronidase reaction product export Losartan-E3174/ losartan-M6
   Losartan-E3174/ losartan-M6 [cytosol] -> Losartan-E3174/ losartan-M6 [extracellular space]

292. Glucuronate transport in via proton symport Losartan-N1-glucuronide
   H+ [extracellular space] + Losartan-N1-glucuronide [extracellular space] -> H+ [cytosol] + Losartan-N1-glucuronide [cytosol]

293. Glucuronate transport in via proton symport Losartan-M4 (glucuronide derivative)
   H+ [extracellular space] + Losartan-M4 (glucuronide derivative) [extracellular space] -> H+ [cytosol] + Losartan-M4 (glucuronide derivative) [cytosol]

294. Glucuronate transport in via proton symport Losartan-N2-glucuronide / Losartan-M7
   H+ [extracellular space] + Losartan-N2-glucuronide / Losartan-M7 [extracellular space] -> H+ [cytosol] + Losartan-N2-glucuronide / Losartan-M7 [cytosol]

295. beta-glucuronidase reaction product export Losartan
   Losartan [cytosol] -> Losartan [extracellular space]

296. L-lysine transport out via proton antiport (cytoplasm to extracellular)
   H+ [extracellular space] + L-lysine [cytosol] -> H+ [cytosol] + L-lysine [extracellular space]
   Genes: O5S_RS0105700

297. L-Lactate Reversible Transport via Proton Symport
   H+ [extracellular space] + L-lactate [extracellular space] <-> H+ [cytosol] + L-lactate [cytosol]
   Genes: EQ029_RS02935 or O5S_RS0107635

298. na1[c]/malate symporter
   L-malate [extracellular space] + Sodium [extracellular space] <-> L-malate [cytosol] + Sodium [cytosol]
   Genes: O5S_RS0100765

299. L-malate reversible transport via proton symport
   H+ [extracellular space] + L-malate [extracellular space] <-> H+ [cytosol] + L-malate [cytosol]
   Genes: O5S_RS0100765

300. maltose transport via ABC system, EC 3.6.3.19
   ATP [cytosol] + H2O [cytosol] + Maltose [extracellular space] -> ADP [cytosol] + H+ [cytosol] + Maltose [cytosol] + phosphate [cytosol]

301. maltose transport via PEP:Pyr PTS
   Maltose [extracellular space] + Phosphoenolpyruvate [cytosol] -> Maltose 6-phosphate [cytosol] + Pyruvate [cytosol]
   Genes: unknown gene and O5S_RS0110430 and unknown genes

302. D-mannose transport via PEP:Pyr PTS
   D-Mannose [extracellular space] + Phosphoenolpyruvate [cytosol] -> D-Mannose 6-phosphate [cytosol] + Pyruvate [cytosol]
   Genes: unknown genes and O5S_RS0110430 and unknown genes

303. Glucuronate transport in via proton symport Midazolam-glucuronide
   H+ [extracellular space] + Midazolam-Glucuronide [extracellular space] -> H+ [cytosol] + Midazolam-Glucuronide [cytosol]

304. Glucuronate transport in via proton symport Midazolam Glucuronide
   H+ [extracellular space] + Midazolam Glucuronide [extracellular space] -> H+ [cytosol] + Midazolam Glucuronide [cytosol]

305. beta-glucuronidase reaction product export Midazolam
   Midazolam [cytosol] -> Midazolam [extracellular space]

306. L-methionyl-L-alanine transport via ABC system
   ATP [cytosol] + H2O [cytosol] + L-methionyl-L-alanine [extracellular space] -> ADP [cytosol] + H+ [cytosol] + L-methionyl-L-alanine [cytosol] + phosphate [cytosol]
   Genes: O5S_RS0108280 or O5S_RS0108270 or O5S_RS0108275 or O5S_RS0108285

307. D-methionine transport via ABC system
   ATP [cytosol] + H2O [cytosol] + D-Methionine [extracellular space] -> ADP [cytosol] + H+ [cytosol] + D-Methionine [cytosol] + phosphate [cytosol]
   Genes: unknown gene and (WP_016930669.1 or EQ029_RS09590 or O5S_RS0101495 or O5S_RS0105765) and O5S_RS0105760

308. L-methionine S-oxide transport via ABC system
   ATP [cytosol] + H2O [cytosol] + L-Methionine Sulfoxide [extracellular space] -> ADP [cytosol] + H+ [cytosol] + L-Methionine Sulfoxide [cytosol] + phosphate [cytosol]
   Genes: O5S_RS0105760 and unknown gene and (EQ029_RS09590 or O5S_RS0101495 or O5S_RS0105765 or WP_016930669.1)

309. L-methionine R-oxide transport via ABC system
   ATP [cytosol] + H2O [cytosol] + L-methionine-R-sulfoxide [extracellular space] -> ADP [cytosol] + H+ [cytosol] + L-methionine-R-sulfoxide [cytosol] + phosphate [cytosol]
   Genes: (EQ029_RS09590 or O5S_RS0101495 or O5S_RS0105765 or WP_016930669.1) and unknown gene and O5S_RS0105760

310. L-methionine transport via ABC system
   ATP [cytosol] + H2O [cytosol] + L-methionine [extracellular space] -> ADP [cytosol] + H+ [cytosol] + L-methionine [cytosol] + phosphate [cytosol]
   Genes: 1134914.3.299_25.peg

311. L-methionine reversible transport via proton symport
   H+ [extracellular space] + L-methionine [extracellular space] <-> H+ [cytosol] + L-methionine [cytosol]
   Genes: 1134914.3.1488.peg

312. Glucuronate transport in via proton symport Misonidazole Glucuronide
   H+ [extracellular space] + Misonidazole Glucuronide [extracellular space] -> H+ [cytosol] + Misonidazole Glucuronide [cytosol]

313. beta-glucuronidase reaction product export Misonidazole
   Misonidazole [cytosol] -> Misonidazole [extracellular space]

314. Menaquinone Secretion/ Uptake (Menaquinone 8)
   Menaquinone 8 [cytosol] <-> Menaquinone 8 [extracellular space]

315. mannitol transport via PEP:Pyr PTS
   D-Mannitol [extracellular space] + Phosphoenolpyruvate [cytosol] -> D-Mannitol 1-phosphate [cytosol] + Pyruvate [cytosol]
   Genes: O5S_RS0110430 and O5S_RS0100580 and unknown gene and O5S_RS0100570 and O5S_RS0100580

316. manganese transport via ABC system, EC 3.6.3.35
   ATP [cytosol] + H2O [cytosol] + Mn2+ [extracellular space] -> ADP [cytosol] + H+ [cytosol] + Mn2+ [cytosol] + phosphate [cytosol]
   Genes: unknown gene and O5S_RS0100135 and O5S_RS0100130 and O5S_RS0100140

317. manganese transport in via proton symport
   H+ [extracellular space] + Mn2+ [extracellular space] -> H+ [cytosol] + Mn2+ [cytosol]
   Genes: O5S_RS0102405

318. Menaquinone 7 secretion
   Menaquinone 7 [cytosol] -> Menaquinone 7 [extracellular space]

319. Glucuronate transport in via proton symport Morphine 3-Glucuronide
   H+ [extracellular space] + Morphine 3-Glucuronide [extracellular space] -> H+ [cytosol] + Morphine 3-Glucuronide [cytosol]

Subsystem: Transport, extracellular